Coenzyme A biosynthesis in Candidatus Riesia pediculischaeffi

Class: Cofactor biosynthesis. Proteins placed by automatic annotation (unreviewed entries).

Sub-pathway: CoA from (R)-pantothenate
Step 1 of 5: pantothenate kinase (EC 2.7.1.33). Genes: AOQ87_00810 (A0A1V0HK83)
  (R)-pantothenate + ATP = (R)-4'-phosphopantothenate + ADP + H(+) [RHEA:16373]
Step 3 of 5: phosphopantothenoylcysteine decarboxylase (EC 4.1.1.36); phosphopantothenate--cysteine ligase (CTP) (EC 6.3.2.5). Genes: coaBC (AOQ87_02495, A0A1V0HL66)
  N-[(R)-4-phosphopantothenoyl]-L-cysteine + H(+) = (R)-4'-phosphopantetheine + CO2 [RHEA:16793]
  (R)-4'-phosphopantothenate + L-cysteine + CTP = N-[(R)-4-phosphopantothenoyl]-L-cysteine + CMP + diphosphate + H(+) [RHEA:19397]
Step 5 of 5: dephospho-CoA kinase (EC 2.7.1.24). Genes: coaE (AOQ87_01145, A0A1V0HKD1)
  3'-dephospho-CoA + ATP = ADP + CoA + H(+) [RHEA:18245]
